# protein > synthesis > ribosomal protein > eukaryotic > 60S subunit > L36A;protein

Organism: Chlamydomonas reinhardtii
Source: MapMan bin assignment (MapMan 3, JGI v5.5)

protein > synthesis > ribosomal protein > eukaryotic > 60S subunit > L36A;protein > synthesis (1):
CHLRE_06g310700v5

Parent bin: protein > synthesis > ribosomal protein > eukaryotic > 60S subunit
Child terms with annotated genes: protein > synthesis > ribosomal protein > eukaryotic > 60S subunit > L36A;protein > synthesis (1)
